Organism: Oryza sativa ssp. japonica
Source: MapMan bin assignment (PLAZA 5.0)

Genes assigned to this bin (1):
- LOC4332492 (lipid phosphate phosphatase gamma)

MapMan bin: Lipid metabolism > glycerolipid biosynthesis > diacylglycerol > phosphatidate phosphatase (LPP-gamma)
Identifier: 5.2.2.3
Parent bin: Lipid metabolism > glycerolipid biosynthesis > diacylglycerol
